Organism: Allium sativum
Source: MapMan bin assignment (PLAZA 5.0)

Genes assigned to this bin (9):
Asa0G04048, Asa1G02061, Asa3G02057, Asa3G02507, Asa4G03642, Asa4G03646, Asa6G01242, Asa6G05249, Asa8G05190

MapMan bin: Protein biosynthesis > ribosome biogenesis > large ribosomal subunit (LSU) > LSU proteome > component RPL35a
Identifier: 17.1.2.1.36
Parent bin: Protein biosynthesis > ribosome biogenesis > large ribosomal subunit (LSU) > LSU proteome
